Protein modification > glycosylation > N-linked glycosylation > oligosaccharyl transferase (OST) complex > component STT3
Brassica rapa, MapMan bin assignment (PLAZA 5.0)

Identifier: 18.1.1.5.7
Parent bin: Protein modification > glycosylation > N-linked glycosylation > oligosaccharyl transferase (OST) complex

Genes assigned to this bin (3):
- BraA03t10275Z
- BraA09t38778Z
- BraA10t44077Z
